Pectin degradation in Xylanibacter ruminicola 23

Class: Glycan metabolism. Proteins placed by automatic annotation (unreviewed entries).

Sub-pathway: 2-dehydro-3-deoxy-D-gluconate from pectin
Step 1 of 5: pectinesterase (EC 3.1.1.11). Genes: PRU_0012 (D5EUV8)
  [(1->4)-alpha-D-galacturonosyl methyl ester](n) + n H2O = [(1->4)-alpha-D-galacturonosyl](n) + n methanol + n H(+) [RHEA:22380]
Step 4 of 5: 5-dehydro-4-deoxy-D-glucuronate isomerase (EC 5.3.1.17). Genes: kduI (PRU_1290, D5ESK1)
  5-dehydro-4-deoxy-D-glucuronate = 3-deoxy-D-glycero-2,5-hexodiulosonate [RHEA:23896]
